Organism: Streptomyces kasugaensis. Proteins placed by automatic annotation (unreviewed entries).

Sub-pathway: glycine from L-serine
Step 1 of 1: glycine hydroxymethyltransferase (EC 2.1.2.1). Genes: glyA (EYS09_17720, A0A4Q9HTG7), glyA (EYS09_02985, A0A4Q9I2Y3)
  (6R)-5,10-methylene-5,6,7,8-tetrahydrofolate + glycine + H2O = (6S)-5,6,7,8-tetrahydrofolate + L-serine [RHEA:15481]

Pathway: glycine biosynthesis (amino-acid biosynthesis) in Streptomyces kasugaensis.
